A KEGG organism pathway
Organism: Curtobacterium flaccumfaciens pv. flaccumfaciens P990 (Prokaryotes > Bacteria > Actinomycetota > Curtobacterium)
Genes are placed on KEGG's reference pathway by orthology. The organism may not use every step.

Reactions:
* Benzoyl phosphate => Benzoate. Benzoyl phosphate + H2O <=> Benzoate + Orthophosphate (R01421, EC 3.6.1.7). Catalysed by acylphosphatase: GBG65_01635.
* Benzamide => Benzoate. Benzamide + H2O <=> Benzoate + Ammonia (R05590, EC 3.5.1.4). Catalysed by amidase: GBG65_11360, GBG65_14335, GBG65_15295.

Name of this pathway: Aminobenzoate degradation - Curtobacterium flaccumfaciens pv. flaccumfaciens P990
KEGG pathway cqf00627
Class: Metabolism > Xenobiotics biodegradation and metabolism
